Organism: Streptomyces hoynatensis. Proteins placed by automatic annotation (unreviewed entries).

Member: ribonucleoside-diphosphate reductase (EC 1.17.4.1). Genes: D7294_18830 (A0A3A9YWS1), D7294_18825 (A0A3A9YX81)
  a 2'-deoxyribonucleoside 5'-diphosphate + [thioredoxin]-disulfide + H2O = a ribonucleoside 5'-diphosphate + [thioredoxin]-dithiol [RHEA:23252]

Pathway: DNA replication (genetic information processing) in Streptomyces hoynatensis.
